Nutrient uptake > sulfur assimilation > sulfite detoxification > sulfite oxidase
Dioscorea dumetorum, MapMan bin assignment (PLAZA 5.0)

Identifier: 25.2.2.1
Parent bin: Nutrient uptake > sulfur assimilation > sulfite detoxification

Genes assigned to this bin (2):
- DDU049G0357
- DDU709G0013
